Pyridoxal 5'-phosphate biosynthesis in Actinoplanes regularis

Class: Cofactor biosynthesis. Proteins placed by automatic annotation (unreviewed entries).

Member: pyridoxal 5'-phosphate synthase (glutamine hydrolyzing) (EC 4.3.3.6). Genes: pdxS (SAMN06264365_115172, A0A239EHJ6)
  aldehydo-D-ribose 5-phosphate + D-glyceraldehyde 3-phosphate + L-glutamine = pyridoxal 5'-phosphate + L-glutamate + phosphate + 3 H2O + H(+) [RHEA:31507]
Member: pyridoxal 5'-phosphate synthase (glutamine hydrolyzing) (EC 4.3.3.6); glutaminase (EC 3.5.1.2). Genes: pdxT (SAMN06264365_115171, A0A239EGF9)
  aldehydo-D-ribose 5-phosphate + D-glyceraldehyde 3-phosphate + L-glutamine = pyridoxal 5'-phosphate + L-glutamate + phosphate + 3 H2O + H(+) [RHEA:31507]
  L-glutamine + H2O = L-glutamate + NH4(+) [RHEA:15889]
